Glycerophospholipid metabolism in Thermococcus litoralis DSM 5473
Subsystem of KBase model GCF_000246985.2, a genome-scale metabolic model of Thermococcus litoralis DSM 5473. It holds 62 reactions and 5 genes.
The model file names no subsystems; reactions are grouped by the subsystem or pathway that their identifiers have in BiGG, VMH, KEGG or MetaCyc, so a group may be only a fragment of its pathway.

1. Lysophospholipase L1 (2-acylglycerophosphoethanolamine, n-C16:1) (periplasm), EC 3.1.1.5
   H2O + 1-Acyl-sn-glycero-3-phosphoethanolamine hexadec-9-enoyl ⇌ H+ + Glycerophosphoethanolamine + hexadecenoate  (cytosol)
   Genes: OCC_RS10610

2. Lysophospholipase L2 (2-acylglycerophosphoethanolamine, n-C12:0), EC 3.1.1.5
   H2O + 2-Acyl-sn-glycero-3-phosphoethanolamine dodecanoyl ⇌ H+ + Glycerophosphoethanolamine + ddca  (cytosol)
   Genes: OCC_RS10610

3. Lysophospholipase L1 (2-acylglycerophosphoethanolamine, n-C18:1) (periplasm), EC 3.1.1.5
   H2O + L-2-Lysophosphatidylethanolamine ⇌ H+ + Glycerophosphoethanolamine + octadecenoate  (cytosol)
   Genes: OCC_RS10610

4. Lysophospholipase L2 (2-acylglycerophosphoethanolamine, n-C16:0), EC 3.1.1.5
   H2O + 2-Acyl-sn-glycero-3-phosphoethanolamine (n-C16:0) ⇌ H+ + Palmitate + Glycerophosphoethanolamine  (cytosol)
   Genes: OCC_RS10610

5. Lysophospholipase L1 (2-acylglycerophosphotidate, n-C16:0) (periplasm), EC 3.1.1.5
   H2O + 1-hexadecanoyl-sn-glycerol 3-phosphate ⇌ 2 H+ + Glycerol-3-phosphate + Palmitate  (cytosol)
   Genes: OCC_RS10610

6. Lysophospholipase L2 (2-acylglycerophosphotidate, n-C12:0), EC 3.1.1.5
   H2O + 2-dodecanoyl-sn-glycerol 3-phosphate ⇌ 2 H+ + Glycerol-3-phosphate + ddca  (cytosol)
   Genes: OCC_RS10610

7. Lysophospholipase L1 (2-acylglycerophosphotidate, n-C12:0) (periplasm), EC 3.1.1.5
   H2O + 1-dodecanoyl-sn-glycerol 3-phosphate ⇌ H+ + Glycerol-3-phosphate + ddca  (cytosol)
   Genes: OCC_RS10610

8. Lysophospholipase L2 (2-acylglycerophosphotidate, n-C18:1), EC 3.1.1.5
   H2O + 2-octadec-11-enoyl-sn-glycerol 3-phosphate ⇌ 2 H+ + Glycerol-3-phosphate + octadecenoate  (cytosol)
   Genes: OCC_RS10610

9. Glycerophosphodiester phosphodiesterase (Glycerophosphoglycerol), EC 3.1.4.46
   H2O + Glycerophosphoglycerol ⇌ H+ + Glycerol-3-phosphate + Glycerol  (cytosol)
   Genes: OCC_RS11150 and OCC_RS11155

10. Lysophospholipase L1 (2-acylglycerophosphotidate, n-C18:1) (periplasm), EC 3.1.1.5
   H2O + 1-octadec-11-enoyl-sn-glycerol 3-phosphate ⇌ 2 H+ + Glycerol-3-phosphate + octadecenoate  (cytosol)
   Genes: OCC_RS10610

11. Phosphatidylglycerol synthase (n-C16:0), EC 2.7.8.5
   Glycerol-3-phosphate + CDP-1,2-dihexadecanoylglycerol ⇌ CMP + Phosphatidylglycerophosphate dihexadecanoyl  (cytosol)
   Genes: pgsA [OCC_RS11890]

12. Phosphatidylglycerol synthase (n-C18:1), EC 2.7.8.5
   Glycerol-3-phosphate + CDP-1,2-dioctadec-11-enoylglycerol ⇌ CMP + Phosphatidylglycerophosphate dioctadec-11-enoyl  (cytosol)
   Genes: pgsA [OCC_RS11890]

13. Lysophospholipase L2 (2-acylglycerophosphotidate, n-C18:0), EC 3.1.1.5
   H2O + 2-octadecanoyl-sn-glycerol 3-phosphate ⇌ 2 H+ + Glycerol-3-phosphate + ocdca  (cytosol)
   Genes: OCC_RS10610

14. Lysophospholipase L1 (2-acylglycerophosphotidate, n-C18:0) (periplasm), EC 3.1.1.5
   H2O + 1-octadecanoyl-sn-glycerol 3-phosphate ⇌ H+ + Glycerol-3-phosphate + ocdca  (cytosol)
   Genes: OCC_RS10610

15. Lysophospholipase L2 (2-acylglycerophosphotidate, n-C16:1), EC 3.1.1.5
   H2O + 2-hexadec-9-enoyl-sn-glycerol 3-phosphate ⇌ 2 H+ + Glycerol-3-phosphate + hexadecenoate  (cytosol)
   Genes: OCC_RS10610

16. Phosphatidylglycerol synthase (n-C18:0), EC 2.7.8.5
   Glycerol-3-phosphate + CDP-1,2-dioctadecanoylglycerol ⇌ CMP + Phosphatidylglycerophosphate dioctadecanoyl  (cytosol)
   Genes: pgsA [OCC_RS11890]

17. Lysophospholipase L2 (2-acylglycerophosphotidate, n-C16:0), EC 3.1.1.5
   H2O + 2-hexadecanoyl-sn-glycerol 3-phosphate ⇌ 2 H+ + Glycerol-3-phosphate + Palmitate  (cytosol)
   Genes: OCC_RS10610

18. Phosphatidylglycerol synthase (n-C14:1), EC 2.7.8.5
   Glycerol-3-phosphate + CDP-1,2-ditetradec-7-enoylglycerol ⇌ CMP + Phosphatidylglycerophosphate ditetradec-7-enoyl  (cytosol)
   Genes: pgsA [OCC_RS11890]

19. sn-Glycero-3-phosphoethanolamine glycerophosphohydrolase, EC 3.1.4.2, 3.1.4.46
   H2O + Glycerophosphoethanolamine ⇌ H+ + Glycerol-3-phosphate + Aminoethanol  (cytosol)
   Genes: OCC_RS11150 and OCC_RS11155

20. Lysophospholipase L2 (2-acylglycerophosphotidate, n-C14:0), EC 3.1.1.5
   H2O + 2-tetradecanoyl-sn-glycerol 3-phosphate ⇌ 2 H+ + Glycerol-3-phosphate + Myristic acid  (cytosol)
   Genes: OCC_RS10610

21. Phosphatidylglycerol synthase (n-C14:0), EC 2.7.8.5
   Glycerol-3-phosphate + CDP-1,2-ditetradecanoylglycerol ⇌ CMP + Phosphatidylglycerophosphate ditetradecanoyl  (cytosol)
   Genes: pgsA [OCC_RS11890]

22. Lysophospholipase L1 (2-acylglycerophosphotidate, n-C16:1) (periplasm), EC 3.1.1.5
   H2O + 1-hexadec-9-enoyl-sn-glycerol 3-phosphate ⇌ 2 H+ + Glycerol-3-phosphate + hexadecenoate  (cytosol)
   Genes: OCC_RS10610

23. Lysophospholipase L1 (2-acylglycerophosphotidate, n-C14:0) (periplasm), EC 3.1.1.5
   H2O + 1-tetradecanoyl-sn-glycerol 3-phosphate ⇌ H+ + Glycerol-3-phosphate + Myristic acid  (cytosol)
   Genes: OCC_RS10610

24. Phosphatidylglycerol synthase (n-C12:0), EC 2.7.8.5
   Glycerol-3-phosphate + CDP-1,2-didodecanoylglycerol ⇌ CMP + Phosphatidylglycerophosphate didodecanoyl  (cytosol)
   Genes: pgsA [OCC_RS11890]

25. Phosphatidylglycerol synthase (n-C16:1), EC 2.7.8.5
   Glycerol-3-phosphate + CDP-1,2-dihexadec-9-enoylglycerol ⇌ CMP + Phosphatidylglycerophosphate dihexadec-9-enoyl  (cytosol)
   Genes: pgsA [OCC_RS11890]

26. Lysophospholipase L2 (2-acylglycerophosphoethanolamine, n-C14:0), EC 3.1.1.5
   H2O + 2-Acyl-sn-glycero-3-phosphoethanolamine tetradecanoyl ⇌ H+ + Glycerophosphoethanolamine + Myristic acid  (cytosol)
   Genes: OCC_RS10610

27. Lysophospholipase L2 (2-acylglycerophosphoethanolamine, n-C18:1), EC 3.1.1.5
   H2O + 2-Acyl-sn-glycero-3-phosphoethanolamine octadec-11-enoyl ⇌ H+ + Glycerophosphoethanolamine + octadecenoate  (cytosol)
   Genes: OCC_RS10610

28. Lysophospholipase L2 (2-acylglycerophosphoethanolamine, n-C18:0), EC 3.1.1.5
   H2O + 2-Acyl-sn-glycero-3-phosphoethanolamine (n-C18:0) ⇌ H+ + Glycerophosphoethanolamine + ocdca  (cytosol)
   Genes: OCC_RS10610

29. Lysophospholipase L1 (2-acylglycerophosphoethanolamine, n-C14:0) (periplasm), EC 3.1.1.5
   H2O + 1-Acyl-sn-glycero-3-phosphoethanolamine tetradecanoyl ⇌ H+ + Glycerophosphoethanolamine + Myristic acid  (cytosol)
   Genes: OCC_RS10610

30. Lysophospholipase L1 (2-acylglycerophosphoethanolamine, n-C12:0) (periplasm), EC 3.1.1.5
   H2O + 1-Acyl-sn-glycero-3-phosphoethanolamine dodecanoyl ⇌ H+ + Glycerophosphoethanolamine + ddca  (cytosol)
   Genes: OCC_RS10610

31. Lysophospholipase L1 (2-acylglycerophosphoethanolamine, n-C16:0) (periplasm), EC 3.1.1.5
   H2O + 1-Acyl-sn-glycero-3-phosphoethanolamine hexadecanoyl ⇌ H+ + Palmitate + Glycerophosphoethanolamine  (cytosol)
   Genes: OCC_RS10610

32. Lysophospholipase L1 (2-acylglycerophosphoglycerol, n-C16:0) (periplasm), EC 3.1.1.5
   H2O + 1-Acyl-sn-glycero-3-phosphoglycerol hexadecanoyl ⇌ H+ + Palmitate + Glycerophosphoglycerol  (cytosol)
   Genes: OCC_RS10610

33. Lysophospholipase L2 (2-acylglycerophosphoglycerol, n-C16:0), EC 3.1.1.5
   H2O + 2-Acyl-sn-glycero-3-phosphoglycerol hexadecanoyl ⇌ H+ + Palmitate + Glycerophosphoglycerol  (cytosol)
   Genes: OCC_RS10610

34. Lysophospholipase L1 (2-acylglycerophosphoglycerol, n-C16:1) (periplasm), EC 3.1.1.5
   H2O + 1-Acyl-sn-glycero-3-phosphoglycerol hexadec-9-enoyl ⇌ H+ + Glycerophosphoglycerol + hexadecenoate  (cytosol)
   Genes: OCC_RS10610

35. Lysophospholipase L2 (2-acylglycerophosphoglycerol, n-C12:0), EC 3.1.1.5
   H2O + 2-Acyl-sn-glycero-3-phosphoglycerol dodecanoyl ⇌ H+ + ddca + Glycerophosphoglycerol  (cytosol)
   Genes: OCC_RS10610

36. Lysophospholipase L1 (2-acylglycerophosphoglycerol, n-C12:0) (periplasm), EC 3.1.1.5
   H2O + 1-Acyl-sn-glycero-3-phosphoglycerol dodecanoyl ⇌ H+ + ddca + Glycerophosphoglycerol  (cytosol)
   Genes: OCC_RS10610

37. Lysophospholipase L1 (2-acylglycerophosphoglycerol, n-C18:0) (periplasm), EC 3.1.1.5
   H2O + 1-Acyl-sn-glycero-3-phosphoglycerol octadecanoyl ⇌ H+ + ocdca + Glycerophosphoglycerol  (cytosol)
   Genes: OCC_RS10610

38. Lysophospholipase L2 (2-acylglycerophosphoglycerol, n-C18:0), EC 3.1.1.5
   H2O + 2-Acyl-sn-glycero-3-phosphoglycerol octadecanoyl ⇌ H+ + ocdca + Glycerophosphoglycerol  (cytosol)
   Genes: OCC_RS10610

39. Phospholipase A2 (phosphatidylglycerol, n-C18:0) (periplasm), EC 3.1.1.4
   H+ + ocdca + 1-Acyl-sn-glycero-3-phosphoglycerol octadecanoyl → H2O + Phosphatidylglycerol dioctadecanoyl  (cytosol)

40. Phospholipase A2 (phosphatidylethanolamine, n-C18:0) (periplasm), EC 3.1.1.4
   3 H+ + ocdca + L-2-Lysophosphatidylethanolamine → H2O + phosphatidylethanolamine dioctadecanoyl  (cytosol)

41. Lysophospholipase L1 (2-acylglycerophosphoglycerol, n-C14:1) (periplasm), EC 3.1.1.5
   H2O + 1-Acyl-sn-glycero-3-phosphoglycerol tetradec-7-enoyl ⇌ H+ + Glycerophosphoglycerol + tetradecenoate  (cytosol)
   Genes: OCC_RS10610

42. Lysophospholipase L2 (2-acylglycerophosphoglycerol, n-C14:0), EC 3.1.1.5
   H2O + 2-Acyl-sn-glycero-3-phosphoglycerol tetradecanoyl ⇌ H+ + Glycerophosphoglycerol + Myristic acid  (cytosol)
   Genes: OCC_RS10610

43. Lysophospholipase L2 (2-acylglycerophosphoglycerol, n-C18:1), EC 3.1.1.5
   H2O + 2-Acyl-sn-glycero-3-phosphoglycerol octadec-11-enoyl ⇌ H+ + Glycerophosphoglycerol + octadecenoate  (cytosol)
   Genes: OCC_RS10610

44. Lysophospholipase L1 (2-acylglycerophosphoglycerol, n-C14:0) (periplasm), EC 3.1.1.5
   H2O + 1-Acyl-sn-glycero-3-phosphoglycerol tetradecanoyl ⇌ H+ + Glycerophosphoglycerol + Myristic acid  (cytosol)
   Genes: OCC_RS10610

45. Lysophospholipase L1 (2-acylglycerophosphoglycerol, n-C18:1) (periplasm), EC 3.1.1.5
   H2O + 1-Acyl-sn-glycero-3-phosphoglycerol octadec-11-enoyl ⇌ H+ + Glycerophosphoglycerol + octadecenoate  (cytosol)
   Genes: OCC_RS10610

46. Lysophospholipase L2 (2-acylglycerophosphoglycerol, n-C16:1), EC 3.1.1.5
   H2O + 2-Acyl-sn-glycero-3-phosphoglycerol hexadec-9-enoyl ⇌ H+ + Glycerophosphoglycerol + hexadecenoate  (cytosol)
   Genes: OCC_RS10610

47. Lysophospholipase L2 (2-acylglycerophosphoethanolamine, n-C16:1), EC 3.1.1.5
   H2O + 2-Acyl-sn-glycero-3-phosphoethanolamine hexadec-9-enoyl ⇌ H+ + Glycerophosphoethanolamine + hexadecenoate  (cytosol)
   Genes: OCC_RS10610

48. Lysophospholipase L1 (2-acylglycerophosphoethanolamine, n-C14:1) (periplasm), EC 3.1.1.5
   H2O + 1-Acyl-sn-glycero-3-phosphoethanolamine tetradec-7-enoyl ⇌ H+ + Glycerophosphoethanolamine + tetradecenoate  (cytosol)
   Genes: OCC_RS10610

49. CDP-diacylglycerol synthetase (n-C14:1), EC 2.7.7.41
   CTP + 1,2-ditetradec-7-enoyl-sn-glycerol 3-phosphate ⇌ PPi + H+ + CDP-1,2-ditetradec-7-enoylglycerol  (cytosol)
   Genes: OCC_RS06695

50. sn-Glycero-3-phosphocholine glycerophosphohydrolase, EC 3.1.4.2, 3.1.4.46
   H2O + Glycerophosphocholine → H+ + Glycerol-3-phosphate + Choline  (cytosol)
   Genes: OCC_RS11150 and OCC_RS11155

51. CDP-diacylglycerol synthetase (n-C18:0), EC 2.7.7.41
   CTP + 1,2-dioctadecanoyl-sn-glycerol 3-phosphate ⇌ PPi + H+ + CDP-1,2-dioctadecanoylglycerol  (cytosol)
   Genes: OCC_RS06695

52. Lysophospholipase L1 (2-acylglycerophosphotidate, n-C14:1) (periplasm), EC 3.1.1.5
   H2O + 1-tetradec-7-enoyl-sn-glycerol 3-phosphate → 2 H+ + Glycerol-3-phosphate + tetradecenoate  (cytosol)
   Genes: OCC_RS10610

53. CDP-diacylglycerol synthetase (n-C12:0), EC 2.7.7.41
   CTP + 1,2-didodecanoyl-sn-glycerol 3-phosphate ⇌ PPi + H+ + CDP-1,2-didodecanoylglycerol  (cytosol)
   Genes: OCC_RS06695

54. CDP-diacylglycerol synthetase (n-C16:1), EC 2.7.7.41
   CTP + 1,2-dihexadec-9-enoyl-sn-glycerol 3-phosphate ⇌ PPi + H+ + CDP-1,2-dihexadec-9-enoylglycerol  (cytosol)
   Genes: OCC_RS06695

55. Lysophospholipase L2 (2-acylglycerophosphoglycerol, n-C14:1), EC 3.1.1.5
   H2O + 2-Acyl-sn-glycero-3-phosphoglycerol tetradec-7-enoyl → H+ + Glycerophosphoglycerol + tetradecenoate  (cytosol)
   Genes: OCC_RS10610

56. Lysophospholipase L2 (2-acylglycerophosphoethanolamine, n-C14:1), EC 3.1.1.5
   H2O + 2-Acyl-sn-glycero-3-phosphoethanolamine tetradec-7-enoyl → H+ + Glycerophosphoethanolamine + tetradecenoate  (cytosol)
   Genes: OCC_RS10610

57. CDP-diacylglycerol synthetase (n-C18:1), EC 2.7.7.41
   CTP + 1,2-dioctadec-11-enoyl-sn-glycerol 3-phosphate ⇌ PPi + H+ + CDP-1,2-dioctadec-11-enoylglycerol  (cytosol)
   Genes: OCC_RS06695

58. CDP-diacylglycerol synthetase (n-C16:0), EC 2.7.7.41
   CTP + 1,2-dihexadecanoyl-sn-glycerol 3-phosphate ⇌ PPi + H+ + CDP-1,2-dihexadecanoylglycerol  (cytosol)
   Genes: OCC_RS06695

59. Lysophospholipase L1 (2-acylglycerophosphoethanolamine, n-C18:0) (periplasm), EC 3.1.1.5
   H2O + H+ + L-2-Lysophosphatidylethanolamine → Glycerophosphoethanolamine + ocdca  (cytosol)
   Genes: OCC_RS10610

60. Lysophospholipase L2 (2-acylglycerophosphotidate, n-C14:1), EC 3.1.1.5
   H2O + 2-tetradec-7-enoyl-sn-glycerol 3-phosphate → 2 H+ + Glycerol-3-phosphate + tetradecenoate  (cytosol)
   Genes: OCC_RS10610

61. CDP-diacylglycerol synthetase (n-C14:0), EC 2.7.7.41
   CTP + 1,2-ditetradecanoyl-sn-glycerol 3-phosphate ⇌ PPi + H+ + CDP-1,2-ditetradecanoylglycerol  (cytosol)
   Genes: OCC_RS06695

62. sn-Glycerol-3-phosphate:NAD+ 2-oxidoreductase, EC 1.1.1.8, 1.1.1.94
   NADH + H+ + Glycerone-phosphate → NAD + Glycerol-3-phosphate  (cytosol)